L-serine biosynthesis in Pipistrellus kuhlii

Class: Amino-acid biosynthesis. Proteins placed by automatic annotation (unreviewed entries).

Sub-pathway: L-serine from 3-phospho-D-glycerate
Step 1 of 3: phosphoglycerate dehydrogenase (EC 1.1.1.95). Genes: mPipKuh1_013461 (A0A7J7TW94)
  (2R)-3-phosphoglycerate + NAD(+) = 3-phosphooxypyruvate + NADH + H(+) [RHEA:12641]
Step 2 of 3: phosphoserine transaminase (EC 2.6.1.52). Genes: mPipKuh1_014232 (A0A7J7W3M2)
  O-phospho-L-serine + 2-oxoglutarate = 3-phosphooxypyruvate + L-glutamate [RHEA:14329]
Step 3 of 3: phosphoserine phosphatase (EC 3.1.3.3). Genes: mPipKuh1_014285 (A0A7J7YYK3)
  O-phospho-D-serine + H2O = D-serine + phosphate [RHEA:24873]
  O-phospho-L-serine + H2O = L-serine + phosphate [RHEA:21208]
